Pathway: Efferocytosis - Methylobacterium terrae
KEGG pathway mtea04148
Organism: Methylobacterium terrae (Prokaryotes > Bacteria > Alphaproteobacteria > Methylobacterium)
Projected from a reference pathway through KEGG orthologs, so not all of it need apply to this organism.
Class: Cellular Processes > Transport and catabolism

## Genes
* rocF (DK419_24155): arginase [K01476; EC 3.5.3.1]
* DK419_01920: ornithine decarboxylase [K01581; EC 4.1.1.17]
* DK419_07610: amino acid decarboxylase [K01581; EC 4.1.1.17]
* petA (DK419_11545): ubiquinol-cytochrome c reductase iron-sulfur subunit [K00411; EC 7.1.1.8]
